Organism: Methanimicrococcus blatticola. Proteins placed by automatic annotation (unreviewed entries).

Sub-pathway: L-leucine from 3-methyl-2-oxobutanoate
Step 2 of 4: 3-isopropylmalate dehydratase (EC 4.2.1.33). Genes: leuC (C7391_1318, A0A484F4C1), leuD (C7391_0572, A0A484F564), leuD (C7391_0029, A0A484F5I0), leuC (C7391_0030, A0A484F731), leuC (C7391_0124, A0A484F7C6)
  (2R,3S)-3-isopropylmalate = (2S)-2-isopropylmalate [RHEA:32287]
Step 4 of 4: branched-chain-amino-acid transaminase (EC 2.6.1.42). Genes: ilvE (C7391_1530, A0A484F4K2)
  L-valine + 2-oxoglutarate = 3-methyl-2-oxobutanoate + L-glutamate [RHEA:24813]
  L-leucine + 2-oxoglutarate = 4-methyl-2-oxopentanoate + L-glutamate [RHEA:18321]
  L-isoleucine + 2-oxoglutarate = (S)-3-methyl-2-oxopentanoate + L-glutamate [RHEA:24801]

Pathway: L-leucine biosynthesis (amino-acid biosynthesis) in Methanimicrococcus blatticola.
